A KEGG organism pathway
Organism: Streptomyces incarnatus (Prokaryotes > Bacteria > Actinomycetota > Streptomyces)
Genes are placed on KEGG's reference pathway by orthology. The organism may not use every step.

Reaction sequence 1
(1) alpha-D-Glucose => alpha-D-Glucose 6-phosphate. ATP + alpha-D-Glucose <=> ADP + alpha-D-Glucose 6-phosphate (R01786, EC 2.7.1.2). Catalysed by glucokinase: ABB07_07190, ABB07_20835, ABB07_27710, ABB07_33430. Alternatively: Polyphosphate + alpha-D-Glucose <=> Polyphosphate + alpha-D-Glucose 6-phosphate (R02189, EC 2.7.1.63). Catalysed by polyphosphate glucokinase: ABB07_13780.
(2) alpha-D-Glucose 6-phosphate <=> D-Fructose 6-phosphate (R13199, EC 5.3.1.9). Catalysed by glucose-6-phosphate isomerase: ABB07_05410, ABB07_28755.
(3) D-Fructose 6-phosphate => D-Fructose 1,6-bisphosphate. ATP + D-Fructose 6-phosphate <=> ADP + D-Fructose 1,6-bisphosphate (R00756, EC 2.7.1.11). Catalysed by ATP-dependent phosphofructokinase / diphosphate-dependent phosphofructokinase: ABB07_12035, ABB07_27755, ABB07_32725.
(4) D-Fructose 1,6-bisphosphate <=> Glycerone phosphate + D-Glyceraldehyde 3-phosphate (R01068, EC 4.1.2.13). Catalysed by fructose-bisphosphate aldolase, class II: ABB07_17925, ABB07_33545.
(5) Glycerone phosphate <=> D-Glyceraldehyde 3-phosphate. D-Glyceraldehyde 3-phosphate <=> Glycerone phosphate (R01015, EC 5.3.1.1). Catalysed by triosephosphate isomerase (TIM): ABB07_28735.
(6) D-Glyceraldehyde 3-phosphate <=> 3-Phospho-D-glyceroyl phosphate. D-Glyceraldehyde 3-phosphate + Orthophosphate + NAD+ <=> 3-Phospho-D-glyceroyl phosphate + NADH + H+ (R01061, EC 1.2.1.12). Catalysed by glyceraldehyde 3-phosphate dehydrogenase (phosphorylating): ABB07_01470, ABB07_28725, ABB07_35600.
(7) 3-Phospho-D-glyceroyl phosphate <=> 3-Phospho-D-glycerate. ATP + 3-Phospho-D-glycerate <=> ADP + 3-Phospho-D-glyceroyl phosphate (R01512, EC 2.7.2.3). Catalysed by phosphoglycerate kinase: ABB07_09550, pgk (ABB07_28730).
(8) 3-Phospho-D-glycerate <=> 2-Phospho-D-glycerate. 2-Phospho-D-glycerate <=> 3-Phospho-D-glycerate (R01518, EC 5.4.2.11). Catalysed by 2,3-bisphosphoglycerate-dependent phosphoglycerate mutase: ABB07_20630.
(9) 2-Phospho-D-glycerate <=> Phosphoenolpyruvate. 2-Phospho-D-glycerate <=> Phosphoenolpyruvate + H2O (R00658, EC 4.2.1.11). Catalysed by enolase 1/2/3: eno (ABB07_22370).
(10) Phosphoenolpyruvate => Pyruvate. ATP + Pyruvate <=> ADP + Phosphoenolpyruvate (R00200, EC 2.7.1.40). Catalysed by pyruvate kinase: ABB07_12050, ABB07_28305.

Reaction sequence 2
(1) Oxaloacetate => Phosphoenolpyruvate. GTP + Oxaloacetate <=> GDP + Phosphoenolpyruvate + CO2 (R00431, EC 4.1.1.32). Catalysed by phosphoenolpyruvate carboxykinase (GTP): ABB07_14095. Alternatively: ITP + Oxaloacetate <=> IDP + Phosphoenolpyruvate + CO2 (R00726, EC 4.1.1.32). Catalysed by phosphoenolpyruvate carboxykinase (GTP): ABB07_14095.
(2) Phosphoenolpyruvate <=> 2-Phospho-D-glycerate. Reaction R00658 (eno), as in step 9 of reaction sequence 1.
(3) 2-Phospho-D-glycerate <=> 3-Phospho-D-glycerate. Reaction R01518 (ABB07_20630), as in step 8 of reaction sequence 1.
(4) 3-Phospho-D-glycerate <=> 3-Phospho-D-glyceroyl phosphate. Reaction R01512 (ABB07_09550, pgk), as in step 7 of reaction sequence 1.
(5) 3-Phospho-D-glyceroyl phosphate <=> D-Glyceraldehyde 3-phosphate. Reaction R01061 (ABB07_01470, ABB07_28725, ABB07_35600), as in step 6 of reaction sequence 1.
(6) D-Glyceraldehyde 3-phosphate <=> Glycerone phosphate. Reaction R01015 (ABB07_28735), as in step 5 of reaction sequence 1.
(7) Glycerone phosphate + D-Glyceraldehyde 3-phosphate <=> D-Fructose 1,6-bisphosphate. Reaction R01068 (ABB07_17925, ABB07_33545), as in step 4 of reaction sequence 1.
(8) D-Fructose 1,6-bisphosphate => D-Fructose 6-phosphate. D-Fructose 1,6-bisphosphate + H2O <=> D-Fructose 6-phosphate + Orthophosphate (R00762, EC 3.1.3.11). Catalysed by fructose-1,6-bisphosphatase II: ABB07_13810.

Further reactions
  Pyruvate <=> Acetyl-CoA. 2 Reduced ferredoxin + Acetyl-CoA + CO2 + 2 H+ <=> 2 Oxidized ferredoxin + Pyruvate + CoA (R01196, EC 1.2.7.11). Catalysed by 2-oxoglutarate/2-oxoacid ferredoxin oxidoreductase subunit alpha: ABB07_15950.
  Pyruvate + Thiamin diphosphate => 2-(alpha-Hydroxyethyl)thiamine diphosphate. Pyruvate + Thiamin diphosphate <=> 2-(alpha-Hydroxyethyl)thiamine diphosphate + CO2 (R00014, EC 1.2.4.1). Catalysed by pyruvate dehydrogenase E1 component: ABB07_26455, ABB07_27435.
  2-(alpha-Hydroxyethyl)thiamine diphosphate + Enzyme N6-(lipoyl)lysine <=> [Dihydrolipoyllysine-residue acetyltransferase] S-acetyldihydrolipoyllysine + Thiamin diphosphate (R03270, EC 1.2.4.1). Catalysed by pyruvate dehydrogenase E1 component: ABB07_26455, ABB07_27435.
  Enzyme N6-(dihydrolipoyl)lysine <=> Enzyme N6-(lipoyl)lysine. Enzyme N6-(dihydrolipoyl)lysine + NAD+ <=> Enzyme N6-(lipoyl)lysine + NADH + H+ (R07618, EC 1.8.1.4). Catalysed by dihydrolipoyl dehydrogenase: ABB07_07965, ABB07_27450.
  alpha-D-Glucose <=> beta-D-Glucose (R01602, EC 5.1.3.3). Catalysed by aldose 1-epimerase: ABB07_17935, ABB07_26265, ABB07_26355.
  beta-D-Glucose => beta-D-Glucose 6-phosphate. ATP + beta-D-Glucose <=> ADP + beta-D-Glucose 6-phosphate (R01600, EC 2.7.1.2). Catalysed by glucokinase: ABB07_07190, ABB07_20835, ABB07_27710, ABB07_33430.
  beta-D-Glucose => beta-D-Glucose 6-phosphate. Polyphosphate + beta-D-Glucose <=> Polyphosphate + beta-D-Glucose 6-phosphate (R02187, EC 2.7.1.63). Catalysed by polyphosphate glucokinase: ABB07_13780.
  alpha-D-Glucose 6-phosphate <=> beta-D-Glucose 6-phosphate (R02739, EC 5.3.1.9). Catalysed by glucose-6-phosphate isomerase: ABB07_05410, ABB07_28755.
  alpha-D-Glucose 6-phosphate <=> beta-D-Fructose 6-phosphate (R02740, EC 5.3.1.9). Catalysed by glucose-6-phosphate isomerase: ABB07_05410, ABB07_28755.
  D-Fructose 6-phosphate <=> D-Fructose 1,6-bisphosphate. Diphosphate + D-Fructose 6-phosphate <=> Orthophosphate + D-Fructose 1,6-bisphosphate (R00764, EC 2.7.1.90). Catalysed by ATP-dependent phosphofructokinase / diphosphate-dependent phosphofructokinase: ABB07_12035, ABB07_27755, ABB07_32725.
  Pyruvate <=> Phosphoenolpyruvate. ATP + Pyruvate + H2O <=> AMP + Phosphoenolpyruvate + Orthophosphate (R00199, EC 2.7.9.2). Catalysed by pyruvate, water dikinase: ABB07_37420.
  Pyruvate <=> Phosphoenolpyruvate. ATP + Pyruvate + Orthophosphate <=> AMP + Phosphoenolpyruvate + Diphosphate (R00206, EC 2.7.9.1). Catalysed by pyruvate, orthophosphate dikinase: ABB07_25835.
  Acetyl-CoA => Acetate. ATP + Acetate + CoA <=> ADP + Acetyl-CoA + Orthophosphate (R00229, EC 6.2.1.13). Catalysed by acetate---CoA ligase (ADP-forming): ABB07_21430.
  Acetate => Acetyl-CoA. ATP + Acetate + CoA <=> AMP + Diphosphate + Acetyl-CoA (R00235, EC 6.2.1.1). Catalysed by acetyl-CoA synthetase: ABB07_07515, ABB07_17385.
  Acetaldehyde <=> Acetate. Acetaldehyde + NAD+ + H2O <=> Acetate + NADH + H+ (R00710, EC 1.2.1.3). Catalysed by aldehyde dehydrogenase (NAD+): ABB07_14390, ABB07_17185, ABB07_26725, ABB07_30080, ABB07_34795, ABB07_37995.
  Acetaldehyde <=> Acetate. Acetaldehyde + NADP+ + H2O <=> Acetate + NADPH + H+ (R00711, EC 1.2.1.-). Catalysed by aldehyde dehydrogenase: ABB07_32860.
  Ethanol <=> Acetaldehyde. Ethanol + NADP+ <=> Acetaldehyde + NADPH + H+ (R00746, EC 1.1.1.2). Catalysed by alcohol dehydrogenase (NADP+): ABB07_14240.
  Ethanol <=> Acetaldehyde. Ethanol + NAD+ <=> Acetaldehyde + NADH + H+ (R00754, EC 1.1.1.1). Catalysed by S-(hydroxymethyl)glutathione dehydrogenase / alcohol dehydrogenase: ABB07_26845, ABB07_30085; alcohol dehydrogenase, propanol-preferring: ABB07_24405, ABB07_34915.
  D-Glucose 1-phosphate <=> alpha-D-Glucose 6-phosphate (R00959, EC 5.4.2.2). Catalysed by phosphoglucomutase: ABB07_35725.
  D-Glucose => alpha-D-Glucose 6-phosphate. Protein N(pi)-phospho-L-histidine + D-Glucose <=> Protein histidine + alpha-D-Glucose 6-phosphate (R02738, EC 2.7.1.199). Catalysed by sugar PTS system EIIA component: ABB07_31900.
  Salicin => Salicin 6-phosphate. Protein N(pi)-phospho-L-histidine + Salicin <=> Protein histidine + Salicin 6-phosphate (R04394, EC 2.7.1.-). Catalysed by sugar PTS system EIIA component: ABB07_31900.
  Salicin 6-phosphate => beta-D-Glucose 6-phosphate. Salicin 6-phosphate + H2O <=> Salicyl alcohol + beta-D-Glucose 6-phosphate (R05134, EC 3.2.1.86). Catalysed by 6-phospho-beta-glucosidase: ABB07_05360, ABB07_24780.
  Arbutin => Arbutin 6-phosphate. Protein N(pi)-phospho-L-histidine + Arbutin <=> Protein histidine + Arbutin 6-phosphate (R05132, EC 2.7.1.-). Catalysed by sugar PTS system EIIA component: ABB07_31900.
  Arbutin 6-phosphate => beta-D-Glucose 6-phosphate. Arbutin 6-phosphate + H2O <=> Hydroquinone + beta-D-Glucose 6-phosphate (R05133, EC 3.2.1.86). Catalysed by 6-phospho-beta-glucosidase: ABB07_05360, ABB07_24780.

Name of this pathway: Glycolysis / Gluconeogenesis - Streptomyces incarnatus
KEGG pathway sinn00010
Class: Metabolism > Carbohydrate metabolism

Glycolysis is the process of converting glucose into pyruvate and generating small amounts of ATP (energy) and NADH (reducing power). It is a central pathway that produces important precursor metabolites: six-carbon compounds of glucose-6P and fructose-6P and three-carbon compounds of glycerone-P, glyceraldehyde-3P, glycerate-3P, phosphoenolpyruvate, and pyruvate. Acetyl-CoA, another important precursor metabolite, is produced by oxidative decarboxylation of pyruvate. When the enzyme genes of this pathway are examined in completely sequenced genomes, the reaction steps of three-carbon compounds from glycerone-P to pyruvate form a conserved core module, which is found in almost all organisms and which sometimes contains operon structures in bacterial genomes. Gluconeogenesis is a synthesis pathway of glucose from noncarbohydrate precursors. It is essentially a reversal of glycolysis with minor variations of alternative paths.

Modules complete in this genome
  Glycolysis, core module involving three-carbon compounds (M00002)
  Gluconeogenesis, oxaloacetate => fructose-6P (M00003)
  Glycolysis (Embden-Meyerhof pathway), glucose => pyruvate (M00001)
